# D-Amino acid metabolism - Mycobacterium shottsii
KEGG pathway msho00470
Organism: Mycobacterium shottsii (Prokaryotes > Bacteria > Actinomycetota > Mycobacterium)
Projected from a reference pathway through KEGG orthologs, so not all of it need apply to this organism.
Class: Metabolism > Metabolism of other amino acids

[Reactions]
  cis-4-Hydroxy-D-proline => 1-Pyrroline-4-hydroxy-2-carboxylate. cis-4-Hydroxy-D-proline + Oxygen <=> 1-Pyrroline-4-hydroxy-2-carboxylate + Hydrogen peroxide (R04221, EC 1.4.3.3). Catalysed by D-amino-acid oxidase: aao_1 (MSHO_37360), aao_2 (MSHO_42110).
  D-Ornithine => 5-Amino-2-oxopentanoic acid. D-Ornithine + H2O + Oxygen <=> 5-Amino-2-oxopentanoic acid + Ammonia + Hydrogen peroxide (R02457, EC 1.4.3.3). Catalysed by D-amino-acid oxidase: aao_1, aao_2.
  D-Arginine => 5-Guanidino-2-oxopentanoate. D-Arginine + H2O + Oxygen <=> 5-Guanidino-2-oxopentanoate + Ammonia + Hydrogen peroxide (R02923, EC 1.4.3.3). Catalysed by D-amino-acid oxidase: aao_1, aao_2.
  L-Alanine <=> D-Alanine (R00401, EC 5.1.1.1). Catalysed by alanine racemase: alr (MSHO_29470).
  D-Alanine => D-Alanyl-D-alanine. ATP + 2 D-Alanine <=> ADP + Orthophosphate + D-Alanyl-D-alanine (R01150, EC 6.3.2.4). Catalysed by D-alanine-D-alanine ligase: ddl (MSHO_55110).
  D-Glutamine => D-Glutamate. D-Glutamine + H2O <=> D-Glutamate + Ammonia (R01579, EC 3.5.1.2). Catalysed by phosphoribosylformylglycinamidine synthase subunit PurQ / glutaminase: purQ (MSHO_20730).
  D-Glutamate => UDP-N-acetylmuramoyl-L-alanyl-D-glutamate. ATP + UDP-N-acetylmuramoyl-L-alanine + D-Glutamate <=> ADP + Orthophosphate + UDP-N-acetylmuramoyl-L-alanyl-D-glutamate (R02783, EC 6.3.2.9). Catalysed by UDP-N-acetylmuramoylalanine--D-glutamate ligase: murD (MSHO_45960).
  L-Glutamate <=> D-Glutamate (R00260, EC 5.1.1.3). Catalysed by glutamate racemase: murI (MSHO_00430).
  D-Cysteine => Pyruvate. D-Cysteine + H2O <=> Hydrogen sulfide + Ammonia + Pyruvate (R01874, EC 4.4.1.15). Catalysed by D-cysteine desulfhydrase: dcyD (MSHO_43630).
  D-Proline => 1-Pyrroline-2-carboxylate. D-Proline + Oxygen <=> 1-Pyrroline-2-carboxylate + Hydrogen peroxide (R02894, EC 1.4.3.3). Catalysed by D-amino-acid oxidase: aao_1, aao_2.
  LL-2,6-Diaminoheptanedioate <=> meso-2,6-Diaminoheptanedioate (R02735, EC 5.1.1.7). Catalysed by diaminopimelate epimerase: dapF (MSHO_52000).
  meso-2,6-Diaminoheptanedioate => L-Lysine. meso-2,6-Diaminoheptanedioate <=> L-Lysine + CO2 (R00451, EC 4.1.1.20). Catalysed by diaminopimelate decarboxylase: lysA (MSHO_00950).

[Compounds on the reference map, across all species]
Pyruvate; L-Glutamate; 2-Oxoglutarate; Oxaloacetate; Glycine; L-Alanine; L-Lysine; L-Aspartate; L-Arginine; L-Glutamine; L-Serine; L-Methionine; L-Ornithine; L-Phenylalanine; Acetaldehyde; L-Cysteine; D-Alanine; Putrescine; L-Histidine; L-Proline; Phenylpyruvate; L-Threonine; D-Glutamate; D-Aspartate; 5-Aminopentanoate; 2,5-Dioxopentanoate; D-Ornithine; N-Acetyl-L-glutamate; LL-2,6-Diaminoheptanedioate; meso-2,6-Diaminoheptanedioate; UDP-N-acetylmuramoyl-L-alanyl-D-glutamate; D-Lysine; D-Serine; D-Proline; D-Arginine; D-Cysteine; D-Glutamine; D-Threonine; D-Methionine; D-Alanyl-D-alanine; 5-Amino-2-oxopentanoic acid; Hydroxyproline; 4-Methylthio-2-oxobutanoic acid; Bacitracin; Cadaverine; D-Lombricine; 5-Oxo-D-proline; D-Phenylalanine; N-Phospho-D-lombricine; 6-Amino-2-oxohexanoate; 2-Amino-4-oxopentanoic acid; cis-4-Hydroxy-D-proline; 1-Pyrroline-2-carboxylate; 5-Guanidino-2-oxopentanoate; 5-D-Glutamyl-D-glutamyl-peptide; (2R,4S)-2,4-Diaminopentanoate; O-D-Alanyl-poly(ribitol phosphate); 1-Pyrroline-4-hydroxy-2-carboxylate; D-Alanyl-alanyl-poly(glycerolphosphate); (2R,5S)-2,5-Diaminohexanoate; N-Acetyl-D-phenylalanine; 2-Amino-5-oxohexanoate; Linatine; 2-Oxo-4-hydroxy-5-aminovalerate; Pyrrole-2-carboxylate; D-Histidine; Staphylopine; (2S)-2-Amino-4-{[(1R)-1-carboxy-2-(1H-imidazol-4-yl)ethyl]amino}butanoate; N-Acetyl-D-glutamate

[Related pathways]
  Glycolysis / Gluconeogenesis; Citrate cycle (TCA cycle); Alanine, aspartate and glutamate metabolism; Glycine, serine and threonine metabolism; Cysteine and methionine metabolism; Lysine biosynthesis; Lysine degradation; Arginine and proline metabolism; Histidine metabolism; Phenylalanine metabolism; Peptidoglycan biosynthesis; Pyruvate metabolism
